Cellular respiration > oxidative phosphorylation > cytochrome c oxidase complex
Malus domestica, MapMan bin assignment (PLAZA 5.0)

Identifier: 2.4.5
Parent bin: Cellular respiration > oxidative phosphorylation
Child terms with annotated genes: Cellular respiration > oxidative phosphorylation > cytochrome c oxidase complex > core components (16); Cellular respiration > oxidative phosphorylation > cytochrome c oxidase complex > accessory assembly components (18)

Cellular respiration > oxidative phosphorylation > cytochrome c oxidase complex > core components (16):
MD00G1179300, MD02G1130500, MD02G1193900, MD03G1294600, MD04G1041800, MD04G1152800, MD08G1145100, MD08G1187700, MD09G1221700, MD13G1232800, MD13G1274100, MD15G1120800, MD15G1304000, MD15G1373600, MD16G1261200, MD17G1203700

Cellular respiration > oxidative phosphorylation > cytochrome c oxidase complex > accessory assembly components (18):
- MD00G1061600
- MD01G1027600
- MD01G1107500
- MD02G1271400
- MD02G1272100
- MD03G1227400
- MD03G1227600
- MD06G1106300
- MD06G1228400
- MD07G1040600
- MD07G1041100
- MD07G1148500
- MD09G1206900
- MD11G1246900
- MD12G1171700
- MD14G1189000
- MD14G1237600
- MD17G1187600
